# Fatty acid biosynthesis - Serpentinimonas maccroryi
KEGG pathway cbab00061
Organism: Serpentinimonas maccroryi (Prokaryotes > Bacteria > Betaproteobacteria > Serpentinimonas)
Genes are placed on KEGG's reference pathway by orthology. The organism may not use every step.
Class: Metabolism > Lipid metabolism

Fatty acid biosynthesis, elongation (module M00083, complete in this genome)
(1) Acetyl-[acyl-carrier protein] + Malonyl-[acyl-carrier protein] => Acetoacetyl-[acp]. Acetyl-[acyl-carrier protein] + Malonyl-[acyl-carrier protein] <=> Acetoacetyl-[acp] + CO2 + Acyl-carrier protein (R04355, EC 2.3.1.179). Catalysed by 3-oxoacyl-[acyl-carrier-protein] synthase II: fabF (SMCB_1685).
(2) Acetoacetyl-[acp] <=> (3R)-3-Hydroxybutanoyl-[acyl-carrier protein]. (3R)-3-Hydroxybutanoyl-[acyl-carrier protein] + NADP+ <=> Acetoacetyl-[acp] + NADPH + H+ (R04533, EC 1.1.1.100). Catalysed by 3-oxoacyl-[acyl-carrier protein] reductase: SMCB_1341, SMCB_1759, fabG (SMCB_1687), SMCB_1253.
(3) (3R)-3-Hydroxybutanoyl-[acyl-carrier protein] <=> But-2-enoyl-[acyl-carrier protein]. (3R)-3-Hydroxybutanoyl-[acyl-carrier protein] <=> But-2-enoyl-[acyl-carrier protein] + H2O (R04428, EC 4.2.1.59). Catalysed by 3-hydroxyacyl-[acyl-carrier-protein] dehydratase: fabZ (SMCB_1320).
(4) But-2-enoyl-[acyl-carrier protein] <=> Butyryl-[acp]. Butyryl-[acp] + NAD+ <=> But-2-enoyl-[acyl-carrier protein] + NADH + H+ (R04429, EC 1.3.1.9). Catalysed by enoyl-[acyl-carrier protein] reductase I: fabI (SMCB_2235), SMCB_1387. Alternatively: Butyryl-[acp] + NADP+ <=> But-2-enoyl-[acyl-carrier protein] + NADPH + H+ (R04430, EC 1.3.1.10). Catalysed by enoyl-[acyl-carrier protein] reductase I: fabI, SMCB_1387.
(5) Butyryl-[acp] + Malonyl-[acyl-carrier protein] => 3-Oxohexanoyl-[acp]. Butyryl-[acp] + Malonyl-[acyl-carrier protein] <=> 3-Oxohexanoyl-[acp] + CO2 + Acyl-carrier protein (R04952, EC 2.3.1.179). Catalysed by 3-oxoacyl-[acyl-carrier-protein] synthase II: fabF.
(6) 3-Oxohexanoyl-[acp] <=> (3R)-3-Hydroxyhexanoyl-[acyl-carrier protein]. (3R)-3-Hydroxyhexanoyl-[acyl-carrier protein] + NADP+ <=> 3-Oxohexanoyl-[acp] + NADPH + H+ (R04953, EC 1.1.1.100). Catalysed by 3-oxoacyl-[acyl-carrier protein] reductase: SMCB_1341, SMCB_1759, fabG, SMCB_1253.
(7) (3R)-3-Hydroxyhexanoyl-[acyl-carrier protein] <=> trans-Hex-2-enoyl-[acp]. (3R)-3-Hydroxyhexanoyl-[acyl-carrier protein] <=> trans-Hex-2-enoyl-[acp] + H2O (R04954, EC 4.2.1.59). Catalysed by 3-hydroxyacyl-[acyl-carrier-protein] dehydratase: fabZ.
(8) trans-Hex-2-enoyl-[acp] <=> Hexanoyl-[acp]. Hexanoyl-[acp] + NAD+ <=> trans-Hex-2-enoyl-[acp] + NADH + H+ (R04955, EC 1.3.1.9). Catalysed by enoyl-[acyl-carrier protein] reductase I: fabI, SMCB_1387. Alternatively: Hexanoyl-[acp] + NADP+ <=> trans-Hex-2-enoyl-[acp] + NADPH + H+ (R04956, EC 1.3.1.10). Catalysed by enoyl-[acyl-carrier protein] reductase I: fabI, SMCB_1387.
(9) Hexanoyl-[acp] + Malonyl-[acyl-carrier protein] => 3-Oxooctanoyl-[acp]. Hexanoyl-[acp] + Malonyl-[acyl-carrier protein] <=> 3-Oxooctanoyl-[acp] + CO2 + Acyl-carrier protein (R04957, EC 2.3.1.179). Catalysed by 3-oxoacyl-[acyl-carrier-protein] synthase II: fabF.
(10) 3-Oxooctanoyl-[acp] <=> (3R)-3-Hydroxyoctanoyl-[acyl-carrier protein]. (3R)-3-Hydroxyoctanoyl-[acyl-carrier protein] + NADP+ <=> 3-Oxooctanoyl-[acp] + NADPH + H+ (R04536, EC 1.1.1.100). Catalysed by 3-oxoacyl-[acyl-carrier protein] reductase: SMCB_1341, SMCB_1759, fabG, SMCB_1253.
(11) (3R)-3-Hydroxyoctanoyl-[acyl-carrier protein] <=> trans-Oct-2-enoyl-[acp]. (3R)-3-Hydroxyoctanoyl-[acyl-carrier protein] <=> trans-Oct-2-enoyl-[acp] + H2O (R04537, EC 4.2.1.59). Catalysed by 3-hydroxyacyl-[acyl-carrier-protein] dehydratase: fabZ.
(12) trans-Oct-2-enoyl-[acp] <=> Octanoyl-[acp]. Octanoyl-[acp] + NAD+ <=> trans-Oct-2-enoyl-[acp] + NADH + H+ (R04958, EC 1.3.1.9). Catalysed by enoyl-[acyl-carrier protein] reductase I: fabI, SMCB_1387. Alternatively: Octanoyl-[acp] + NADP+ <=> trans-Oct-2-enoyl-[acp] + NADPH + H+ (R04959, EC 1.3.1.10). Catalysed by enoyl-[acyl-carrier protein] reductase I: fabI, SMCB_1387.
(13) Octanoyl-[acp] + Malonyl-[acyl-carrier protein] => 3-Oxodecanoyl-[acp]. Octanoyl-[acp] + Malonyl-[acyl-carrier protein] <=> 3-Oxodecanoyl-[acp] + CO2 + Acyl-carrier protein (R04960, EC 2.3.1.179). Catalysed by 3-oxoacyl-[acyl-carrier-protein] synthase II: fabF.
(14) 3-Oxodecanoyl-[acp] <=> (3R)-3-Hydroxydecanoyl-[acyl-carrier protein]. (3R)-3-Hydroxydecanoyl-[acyl-carrier protein] + NADP+ <=> 3-Oxodecanoyl-[acp] + NADPH (R04534, EC 1.1.1.100). Catalysed by 3-oxoacyl-[acyl-carrier protein] reductase: SMCB_1341, SMCB_1759, fabG, SMCB_1253.
(15) (3R)-3-Hydroxydecanoyl-[acyl-carrier protein] <=> trans-Dec-2-enoyl-[acp]. (3R)-3-Hydroxydecanoyl-[acyl-carrier protein] <=> trans-Dec-2-enoyl-[acp] + H2O (R04535, EC 4.2.1.59). Catalysed by 3-hydroxyacyl-[acyl-carrier-protein] dehydratase: fabZ.
(16) trans-Dec-2-enoyl-[acp] <=> Decanoyl-[acp]. Decanoyl-[acp] + NAD+ <=> trans-Dec-2-enoyl-[acp] + NADH + H+ (R04961, EC 1.3.1.9). Catalysed by enoyl-[acyl-carrier protein] reductase I: fabI, SMCB_1387. Alternatively: Decanoyl-[acp] + NADP+ <=> trans-Dec-2-enoyl-[acp] + NADPH + H+ (R04962, EC 1.3.1.10). Catalysed by enoyl-[acyl-carrier protein] reductase I: fabI, SMCB_1387.
(17) Decanoyl-[acp] + Malonyl-[acyl-carrier protein] => 3-Oxododecanoyl-[acp]. Decanoyl-[acp] + Malonyl-[acyl-carrier protein] <=> 3-Oxododecanoyl-[acp] + CO2 + Acyl-carrier protein (R04963, EC 2.3.1.179). Catalysed by 3-oxoacyl-[acyl-carrier-protein] synthase II: fabF.
(18) 3-Oxododecanoyl-[acp] <=> (3R)-3-Hydroxydodecanoyl-[acyl-carrier protein]. (3R)-3-Hydroxydodecanoyl-[acyl-carrier protein] + NADP+ <=> 3-Oxododecanoyl-[acp] + NADPH + H+ (R04964, EC 1.1.1.100). Catalysed by 3-oxoacyl-[acyl-carrier protein] reductase: SMCB_1341, SMCB_1759, fabG, SMCB_1253.
(19) (3R)-3-Hydroxydodecanoyl-[acyl-carrier protein] <=> trans-Dodec-2-enoyl-[acp]. (3R)-3-Hydroxydodecanoyl-[acyl-carrier protein] <=> trans-Dodec-2-enoyl-[acp] + H2O (R04965, EC 4.2.1.59). Catalysed by 3-hydroxyacyl-[acyl-carrier-protein] dehydratase: fabZ.
(20) trans-Dodec-2-enoyl-[acp] <=> Dodecanoyl-[acyl-carrier protein]. Dodecanoyl-[acyl-carrier protein] + NAD+ <=> trans-Dodec-2-enoyl-[acp] + NADH + H+ (R04724, EC 1.3.1.9). Catalysed by enoyl-[acyl-carrier protein] reductase I: fabI, SMCB_1387. Alternatively: Dodecanoyl-[acyl-carrier protein] + NADP+ <=> trans-Dodec-2-enoyl-[acp] + NADPH + H+ (R04725, EC 1.3.1.10). Catalysed by enoyl-[acyl-carrier protein] reductase I: fabI, SMCB_1387.
(21) Dodecanoyl-[acyl-carrier protein] + Malonyl-[acyl-carrier protein] => 3-Oxotetradecanoyl-[acp]. Dodecanoyl-[acyl-carrier protein] + Malonyl-[acyl-carrier protein] <=> 3-Oxotetradecanoyl-[acp] + CO2 + Acyl-carrier protein (R04726, EC 2.3.1.179). Catalysed by 3-oxoacyl-[acyl-carrier-protein] synthase II: fabF.
(22) 3-Oxotetradecanoyl-[acp] <=> (3R)-3-Hydroxytetradecanoyl-[acyl-carrier protein]. (3R)-3-Hydroxytetradecanoyl-[acyl-carrier protein] + NADP+ <=> 3-Oxotetradecanoyl-[acp] + NADPH + H+ (R04566, EC 1.1.1.100). Catalysed by 3-oxoacyl-[acyl-carrier protein] reductase: SMCB_1341, SMCB_1759, fabG, SMCB_1253.
(23) (3R)-3-Hydroxytetradecanoyl-[acyl-carrier protein] <=> trans-Tetradec-2-enoyl-[acp]. (3R)-3-Hydroxytetradecanoyl-[acyl-carrier protein] <=> trans-Tetradec-2-enoyl-[acp] + H2O (R04568, EC 4.2.1.59). Catalysed by 3-hydroxyacyl-[acyl-carrier-protein] dehydratase: fabZ.
(24) trans-Tetradec-2-enoyl-[acp] <=> Tetradecanoyl-[acp]. Tetradecanoyl-[acp] + NAD+ <=> trans-Tetradec-2-enoyl-[acp] + NADH + H+ (R04966, EC 1.3.1.9). Catalysed by enoyl-[acyl-carrier protein] reductase I: fabI, SMCB_1387. Alternatively: Tetradecanoyl-[acp] + NADP+ <=> trans-Tetradec-2-enoyl-[acp] + NADPH + H+ (R04967, EC 1.3.1.10). Catalysed by enoyl-[acyl-carrier protein] reductase I: fabI, SMCB_1387.
(25) Tetradecanoyl-[acp] + Malonyl-[acyl-carrier protein] => 3-Oxohexadecanoyl-[acp]. Tetradecanoyl-[acp] + Malonyl-[acyl-carrier protein] <=> 3-Oxohexadecanoyl-[acp] + CO2 + Acyl-carrier protein (R04968, EC 2.3.1.179). Catalysed by 3-oxoacyl-[acyl-carrier-protein] synthase II: fabF.
(26) 3-Oxohexadecanoyl-[acp] <=> (3R)-3-Hydroxypalmitoyl-[acyl-carrier protein]. (3R)-3-Hydroxypalmitoyl-[acyl-carrier protein] + NADP+ <=> 3-Oxohexadecanoyl-[acp] + NADPH + H+ (R04543, EC 1.1.1.100). Catalysed by 3-oxoacyl-[acyl-carrier protein] reductase: SMCB_1341, SMCB_1759, fabG, SMCB_1253.
(27) (3R)-3-Hydroxypalmitoyl-[acyl-carrier protein] <=> trans-Hexadec-2-enoyl-[acp]. (3R)-3-Hydroxypalmitoyl-[acyl-carrier protein] <=> trans-Hexadec-2-enoyl-[acp] + H2O (R04544, EC 4.2.1.59). Catalysed by 3-hydroxyacyl-[acyl-carrier-protein] dehydratase: fabZ.
(28) trans-Hexadec-2-enoyl-[acp] <=> Hexadecanoyl-[acp]. Hexadecanoyl-[acp] + NAD+ <=> trans-Hexadec-2-enoyl-[acp] + NADH + H+ (R04969, EC 1.3.1.9). Catalysed by enoyl-[acyl-carrier protein] reductase I: fabI, SMCB_1387. Alternatively: Hexadecanoyl-[acp] + NADP+ <=> trans-Hexadec-2-enoyl-[acp] + NADPH + H+ (R04970, EC 1.3.1.10). Catalysed by enoyl-[acyl-carrier protein] reductase I: fabI, SMCB_1387.

Fatty acid biosynthesis, initiation (module M00082, complete in this genome)
(1) Acetyl-CoA <=> Malonyl-CoA. ATP + Acetyl-CoA + HCO3- <=> ADP + Orthophosphate + Malonyl-CoA (R00742, EC 6.4.1.2). Catalysed by acetyl-CoA carboxylase, biotin carboxylase subunit: accC (SMCB_1549); acetyl-CoA carboxylase carboxyl transferase subunit alpha: accA (SMCB_1174); acetyl-CoA carboxylase carboxyl transferase subunit beta: accD (SMCB_1670); acetyl-CoA carboxylase biotin carboxyl carrier protein: bccP (SMCB_1550).
(2) Malonyl-CoA => Malonyl-[acyl-carrier protein]. Malonyl-CoA + Acyl-carrier protein <=> CoA + Malonyl-[acyl-carrier protein] (R01626, EC 2.3.1.39). Catalysed by [acyl-carrier-protein] S-malonyltransferase: SMCB_1688.
(3) From the substrate of step 1: Acetyl-CoA => Acetyl-[acyl-carrier protein]. Reaction R01624. No gene is listed for this step.
(4) Acetyl-[acyl-carrier protein] + Malonyl-[acyl-carrier protein] => Acetoacetyl-[acp]. Reaction R04355 (fabF), as in step 1 of module M00083.
Alternative to steps 3-4: Acetyl-CoA + Malonyl-[acyl-carrier protein] => Acetoacetyl-[acp]. Acetyl-CoA + Malonyl-[acyl-carrier protein] <=> Acetoacetyl-[acp] + CoA + CO2 (R10707, EC 2.3.1.180). Catalysed by 3-oxoacyl-[acyl-carrier-protein] synthase III: fabH1 (SMCB_1689).

Further reactions
Hexadecanoic acid => Palmitoyl-CoA. ATP + Hexadecanoic acid + CoA <=> AMP + Palmitoyl-CoA + Diphosphate (R01280, EC 6.2.1.3). Catalysed by long-chain-fatty-acid---CoA ligase: SMCB_2068, SMCB_0206, SMCB_2310, SMCB_1799.
Acyl-[acyl-carrier protein] + Malonyl-[acyl-carrier protein] => 3-Oxoacyl-[acyl-carrier protein]. Acyl-[acyl-carrier protein] + Malonyl-[acyl-carrier protein] <=> 3-Oxoacyl-[acyl-carrier protein] + CO2 + Acyl-carrier protein (R02768, EC 2.3.1.179). Catalysed by 3-oxoacyl-[acyl-carrier-protein] synthase II: fabF.
3-Oxoacyl-[acyl-carrier protein] <=> (3R)-3-Hydroxyacyl-[acyl-carrier protein]. (3R)-3-Hydroxyacyl-[acyl-carrier protein] + NADP+ <=> 3-Oxoacyl-[acyl-carrier protein] + NADPH + H+ (R02767, EC 1.1.1.100). Catalysed by 3-oxoacyl-[acyl-carrier protein] reductase: SMCB_1341, SMCB_1759, fabG, SMCB_1253.
(3R)-3-Hydroxyacyl-[acyl-carrier protein] <=> trans-2,3-Dehydroacyl-[acyl-carrier protein]. (3R)-3-Hydroxyacyl-[acyl-carrier protein] <=> trans-2,3-Dehydroacyl-[acyl-carrier protein] + H2O (R10208, EC 4.2.1.59). Catalysed by 3-hydroxyacyl-[acyl-carrier-protein] dehydratase: fabZ.
trans-2,3-Dehydroacyl-[acyl-carrier protein] <=> Acyl-[acyl-carrier protein]. Acyl-[acyl-carrier protein] + NAD+ <=> trans-2,3-Dehydroacyl-[acyl-carrier protein] + NADH + H+ (R01403, EC 1.3.1.9). Catalysed by enoyl-[acyl-carrier protein] reductase I: fabI, SMCB_1387.
trans-2,3-Dehydroacyl-[acyl-carrier protein] <=> Acyl-[acyl-carrier protein]. Acyl-[acyl-carrier protein] + NADP+ <=> trans-2,3-Dehydroacyl-[acyl-carrier protein] + NADPH + H+ (R01404, EC 1.3.1.10). Catalysed by enoyl-[acyl-carrier protein] reductase I: fabI, SMCB_1387.
Hexadecanoyl-[acp] + Malonyl-[acyl-carrier protein] => 3-Oxostearoyl-[acp]. Hexadecanoyl-[acp] + Malonyl-[acyl-carrier protein] <=> 3-Oxostearoyl-[acp] + Acyl-carrier protein + CO2 (R07762, EC 2.3.1.179). Catalysed by 3-oxoacyl-[acyl-carrier-protein] synthase II: fabF.
3-Oxostearoyl-[acp] <=> (3R)-3-Hydroxyoctadecanoyl-[acyl-carrier protein]. 3-Oxostearoyl-[acp] + NADPH + H+ <=> (3R)-3-Hydroxyoctadecanoyl-[acyl-carrier protein] + NADP+ (R07763, EC 1.1.1.100). Catalysed by 3-oxoacyl-[acyl-carrier protein] reductase: SMCB_1341, SMCB_1759, fabG, SMCB_1253.
(3R)-3-Hydroxyoctadecanoyl-[acyl-carrier protein] <=> (2E)-Octadecenoyl-[acp]. (3R)-3-Hydroxyoctadecanoyl-[acyl-carrier protein] <=> (2E)-Octadecenoyl-[acp] + H2O (R07764, EC 2.3.1.-, 4.2.1.-). Catalysed by 3-hydroxyacyl-[acyl-carrier-protein] dehydratase: fabZ.
(2E)-Octadecenoyl-[acp] <=> Octadecanoyl-[acyl-carrier protein]. (2E)-Octadecenoyl-[acp] + NADH + H+ <=> Octadecanoyl-[acyl-carrier protein] + NAD+ (R07765, EC 1.3.1.9). Catalysed by enoyl-[acyl-carrier protein] reductase I: fabI, SMCB_1387.
Long-chain fatty acid => Long-chain acyl-CoA. ATP + Long-chain fatty acid + CoA <=> AMP + Diphosphate + Long-chain acyl-CoA (R00390, EC 6.2.1.3). Catalysed by long-chain-fatty-acid---CoA ligase: SMCB_2068, SMCB_0206, SMCB_2310, SMCB_1799.

Other genes on the map
acpP (SMCB_1686): acyl carrier protein [K02078]

Modules complete in this genome
beta-Oxidation, acyl-CoA synthesis (M00086)
Fatty acid biosynthesis, initiation (M00082)
Fatty acid biosynthesis, elongation (M00083)
